Organism: Vanessa tameamea. Proteins placed by automatic annotation (unreviewed entries).

Sub-pathway: malonyl-CoA from acetyl-CoA
Step 1 of 1: biotin carboxylase (EC 6.3.4.14); acetyl-CoA carboxylase (EC 6.4.1.2). Genes: LOC113391727 (A0A8B8HFH1)
  N(6)-biotinyl-L-lysyl-[protein] + hydrogencarbonate + ATP = N(6)-carboxybiotinyl-L-lysyl-[protein] + ADP + phosphate + H(+) [RHEA:13501]
  hydrogencarbonate + acetyl-CoA + ATP = malonyl-CoA + ADP + phosphate + H(+) [RHEA:11308]

Pathway: malonyl-CoA biosynthesis (lipid metabolism) in Vanessa tameamea.
